Protein neddylation in Aspergillus sclerotioniger CBS 115572

Class: Protein modification. Proteins placed by automatic annotation (unreviewed entries).

Other members. Genes: BO94DRAFT_490446 (A0A317WTQ8), BO94DRAFT_544439 (A0A317X0B9)
